# Cell division > DNA replication > elongation > DNA polymerase epsilon complex > non-catalytic component Dpb4

Organism: Beta vulgaris subsp. vulgaris
Source: MapMan bin assignment (MapMan store resource 534)

Genes assigned to this bin (1):
- bv7_176050_wshp

Identifier: 13.1.3.3.3
Parent bin: Cell division > DNA replication > elongation > DNA polymerase epsilon complex
